Organism: Aquilegia oxysepala
Source: MapMan bin assignment (PLAZA 5.0)

Genes assigned to this bin (1):
- Aqoxy1G01318

MapMan bin: Cell cycle organisation > cell cycle control > cyclin-dependent regulation > cyclin-dependent protein kinase complex > catalytic component CDKD
Identifier: 13.1.1.2.4
Parent bin: Cell cycle organisation > cell cycle control > cyclin-dependent regulation > cyclin-dependent protein kinase complex
